Organism: Gossypium hirsutum
Source: MapMan bin assignment (PLAZA 5.0)

Genes assigned to this bin (7):
Gohir.A08G214100, Gohir.A09G213610, Gohir.A09G216100, Gohir.A13G105900, Gohir.D08G231100, Gohir.D09G212400, Gohir.D09G218500

MapMan bin: Amino acid metabolism > biosynthesis > serine family > cysteine > O-acetylserine sulfydrylase (OASS)
Identifier: 4.1.4.2.2
Parent bin: Amino acid metabolism > biosynthesis > serine family > cysteine
